Pyrimidine metabolism in Salinispora arenicola CNS 205
Subsystem of EMBL GEMs Salinispora arenicola CNS 205, a genome-scale metabolic model of Salinispora arenicola CNS 205. It holds 3 reactions and 2 genes.
The model file names no subsystems; reactions are grouped by the subsystem or pathway that their identifiers have in BiGG, VMH, KEGG or MetaCyc, so a group may be only a fragment of its pathway.

1. DCTP deaminase (DCTPD2), EC 3.5.4.13
   CTP + H+ + H2O → Ammonium + UTP  (cytosol)
   Genes: dcd

2. ITP:cytidine 5'-phosphotransferase (ITCY), EC 2.7.1.48
   Cytidine + ITP → CMP + H+ + IDP  (cytosol)
   Genes: WP_012184165.1

3. Uridine kinase (ITP:Uridine) (URIK3), EC 2.7.1.48
   ITP + Uridine → H+ + IDP + UMP  (cytosol)
   Genes: WP_012184165.1

Genes: dcd, WP_012184165.1